A KEGG organism pathway
Organism: Marinobacterium sediminicola (Prokaryotes > Bacteria > other Gammaproteobacteria > Marinobacterium)
Derived from the reference map by orthology, which does not show that the pathway is active here.

## Reactions
- L-Methionine => S-Adenosyl-L-methionine. Orthophosphate + Diphosphate + S-Adenosyl-L-methionine <=> ATP + L-Methionine + H2O (R00177, EC 2.5.1.6). Catalysed by S-adenosylmethionine synthetase: metK (LN244_00770).
- 3-Dehydroshikimate => 3,5-Dehydroshikimate. 3-Dehydroshikimate + NADP+ <=> 3,5-Dehydroshikimate + NADPH + H+ (R12885, EC 1.1.1.25). Catalysed by shikimate dehydrogenase: aroE (LN244_00115).

Name of this pathway: Biosynthesis of various plant secondary metabolites - Marinobacterium sediminicola
KEGG pathway msec00999
Class: Metabolism > Biosynthesis of other secondary metabolites
